Gluconeogenesis in Methylobacterium nodulans ORS 2060

Class: Carbohydrate biosynthesis. Proteins placed by automatic annotation (unreviewed entries).

Member: fructose-bisphosphatase (EC 3.1.3.11). Genes: fbp (Mnod_0319, B8IAX0)
  beta-D-fructose 1,6-bisphosphate + H2O = beta-D-fructose 6-phosphate + phosphate [RHEA:11064]
Member: triose-phosphate isomerase (EC 5.3.1.1). Genes: tpiA (Mnod_5571, B8IP95)
  D-glyceraldehyde 3-phosphate = dihydroxyacetone phosphate [RHEA:18585]
